Organism: Propioniciclava flava. Proteins placed by automatic annotation (unreviewed entries).

Sub-pathway: pyridoxal 5'-phosphate from pyridoxine 5'-phosphate
Step 1 of 1: pyridoxal 5'-phosphate synthase (EC 1.4.3.5). Genes: pdxH (C1706_11885, A0A4Q2EG81)
  pyridoxine 5'-phosphate + O2 = pyridoxal 5'-phosphate + H2O2 [RHEA:15149]
  pyridoxamine 5'-phosphate + O2 + H2O = pyridoxal 5'-phosphate + H2O2 + NH4(+) [RHEA:15817]

Pathway: pyridoxal 5'-phosphate salvage (cofactor metabolism) in Propioniciclava flava.
